Chloroalkane and chloroalkene degradation - Vibrio sabulosilitoris MAO6
KEGG pathway vsb00625
Organism: Vibrio sabulosilitoris MAO6
Genes are placed on KEGG's reference pathway by orthology. The organism may not use every step.
Only part of this genome's gene assignments is listed here.
Class: Metabolism > Xenobiotics biodegradation and metabolism

Reactions
* trans-3-Chloro-2-propene-1-ol => trans-3-Chloroallyl aldehyde. trans-3-Chloro-2-propene-1-ol + NAD+ <=> trans-3-Chloroallyl aldehyde + NADH + H+ (R05233, EC 1.1.1.1). Catalysed by acetaldehyde dehydrogenase / alcohol dehydrogenase: adhE (MAO6_25000).
* cis-3-Chloro-2-propene-1-ol => cis-3-Chloroallyl aldehyde. cis-3-Chloro-2-propene-1-ol + NAD+ <=> cis-3-Chloroallyl aldehyde + NADH + H+ (R05234, EC 1.1.1.1). Catalysed by acetaldehyde dehydrogenase / alcohol dehydrogenase: adhE.
* Acetylene => Ethylene. Acetylene + Reduced ferredoxin + 2 H+ + ATP + H2O <=> Ethylene + Oxidized ferredoxin + ADP + Orthophosphate (R05496, EC 1.18.6.1). Catalysed by nitrogenase iron protein NifH: nifH (MAO6_24020).
